A KEGG organism pathway
Organism: Synechocystis sp. PCC 6803 (Prokaryotes > Bacteria > Cyanobacteriota > Synechocystis)
Projected from a reference pathway through KEGG orthologs, so not all of it need apply to this organism.

Reaction sequence 1:
1. Acetyl-CoA <=> Acetyl phosphate. Acetyl-CoA + Orthophosphate <=> CoA + Acetyl phosphate (R00230, EC 2.3.1.8). Catalysed by phosphate acetyltransferase: pta (slr2132).
2. Acetyl phosphate <=> Acetate. ATP + Acetate <=> ADP + Acetyl phosphate (R00315, EC 2.7.2.1). Catalysed by acetate kinase: ackA (sll1299).

Further reactions:
  L-Cysteate => Taurine. L-Cysteate <=> Taurine + CO2 (R01682, EC 4.1.1.15). Catalysed by glutamate decarboxylase: gad (sll1641).
  Taurine => 5-L-Glutamyl-taurine. (5-L-Glutamyl)-peptide + Taurine <=> Peptide + 5-L-Glutamyl-taurine (R01687, EC 2.3.2.2). Catalysed by gamma-glutamyltranspeptidase / glutathione hydrolase: ggt (slr1269).
  L-Alanine <=> Pyruvate. L-Alanine + NAD+ + H2O <=> Pyruvate + Ammonia + NADH + H+ (R00396, EC 1.4.1.1). Catalysed by alanine dehydrogenase: sll1682.
  3-Sulfino-L-alanine => Hypotaurine. 3-Sulfino-L-alanine <=> Hypotaurine + CO2 (R02466, EC 4.1.1.15). Catalysed by glutamate decarboxylase: gad.

This pathway is Taurine and hypotaurine metabolism - Synechocystis sp. PCC 6803.
KEGG pathway syn00430
Class: Metabolism > Metabolism of other amino acids

Modules complete in this genome:
  Phosphate acetyltransferase-acetate kinase pathway, acetyl-CoA => acetate (M00579)
